One subsystem of EMBL GEMs Mycobacterium brisbanense JCM15654, a genome-scale metabolic model of Mycobacterium brisbanense JCM15654: 8 reactions and 2 genes.
The model file names no subsystems; reactions are grouped by the subsystem or pathway that their identifiers have in BiGG, VMH, KEGG or MetaCyc, so a group may be only a fragment of its pathway.

1. FMN dependent monooxygenase  ethanesulfonate
   O2 + Ethanesulfonate + Flavin mononucleotide reduced → Acetaldehyde + FMN + H+ + H2O + Sulfite  (cytosol)
   Genes: WP_062828735.1

2. Sulfite reductase  NADPH2, EC 1.8.1.2
   4 H+ + 3 NADPH + Sulfite → 3 H2O + Hydrogen sulfide + 3 NADP+  (cytosol)
   Genes: WP_072278603.1

3. FmnRD dependent monooxygenase  methanesulfonate
   Methanesulfonate + O2 + Flavin mononucleotide reduced → Formaldehyde + FMN + H+ + H2O + Sulfite  (cytosol)
   Genes: WP_062828735.1

4. FMN dependent monooxygenase  butanesulfonate
   O2 + Butanesulfonate + Flavin mononucleotide reduced → Butanal + FMN + H+ + H2O + Sulfite  (cytosol)
   Genes: WP_062828735.1

5. FMN dependent monooxygenase  hexanesulfonate
   O2 + Flavin mononucleotide reduced + Hexanesulfonate → FMN + H+ + H2O + Sulfite + Hexanal  (cytosol)
   Genes: WP_062828735.1

6. FMN dependent monooxygenase  taurine
   O2 + Taurine + Flavin mononucleotide reduced → FMN + H+ + H2O + Sulfite + Aminoacetaldehyde  (cytosol)
   Genes: WP_062828735.1

7. FMN dependent monooxygenase  sulfoacetate
   O2 + Flavin mononucleotide reduced + Sulfoacetate → FMN + Glyoxylate + H+ + H2O + Sulfite  (cytosol)
   Genes: WP_062828735.1

8. FMN dependent monooxygenase  isethionate
   O2 + Flavin mononucleotide reduced + Isethionate → FMN + Glycolaldehyde + H+ + H2O + Sulfite  (cytosol)
   Genes: WP_062828735.1

Subsystem: Phosphate and sulfur